# Aminobenzoate degradation - Clostridium gasigenes
KEGG pathway cgas00627
Organism: Clostridium gasigenes (Prokaryotes > Bacteria > Clostridia > Clostridium)
Projected from a reference pathway through KEGG orthologs, so not all of it need apply to this organism.
Class: Metabolism > Xenobiotics biodegradation and metabolism

## Reactions
  Phenol => 4-Hydroxybenzoate. 4-Hydroxybenzoate <=> Phenol + CO2 (R01238, EC 4.1.1.61). Catalysed by flavin prenyltransferase: J1C67_11325.
  3-Hydroxy-5-oxohexanoate => 3-Hydroxy-5-oxohexanoyl-CoA. 3-Hydroxy-5-oxohexanoate + Acetyl-CoA <=> 3-Hydroxy-5-oxohexanoyl-CoA + Acetate (R07832, EC 2.8.3.8). Catalysed by acetate CoA/acetoacetate CoA-transferase alpha subunit: J1C67_05800; acetate CoA/acetoacetate CoA-transferase beta subunit: J1C67_05795.
